# Bacterial chemotaxis - Burkholderia metallica
KEGG pathway bmec02030
Organism: Burkholderia metallica (Prokaryotes > Bacteria > Betaproteobacteria > Burkholderia)
Projected from a reference pathway through KEGG orthologs, so not all of it need apply to this organism.
Class: Cellular Processes > Cell motility

Interactions and regulation (reference wiring, genes placed by orthology):
- Key: -> activation, -| inhibition, => induced expression, =| repressed expression, --- binding, -+- dissociation, ..> indirect effect, -/- lost interaction, ... state change.
- WJ16_00890 [cheA]/WJ16_24400 [cheA] -> WJ16_00885 [cheY]/WJ16_00920 [cheY]/WJ16_24420 [cheY]; WJ16_00915 [cheB] (phosphorylation)
- WJ16_00915 [cheB] -> WJ16_06985 [mcp] group (WJ16_06985 [mcp], WJ16_14440 [mcp], WJ16_22785 [mcp], WJ16_25520 [mcp], WJ16_25875 [mcp], WJ16_26520 [mcp], WJ16_28730 [mcp], WJ16_30245 [mcp], WJ16_00900 [tsr], WJ16_08060 [tsr], WJ16_19310 [tsr], WJ16_27770 [tsr], WJ16_31800 [tsr]); WJ16_31350 [aer] (demethylation, inhibition)
- WJ16_31350 [aer] -> the complex of WJ16_00895 [cheW] + WJ16_00890 [cheA]/WJ16_24400 [cheA]
- WJ16_06985 [mcp] group -> the complex of WJ16_00895 [cheW] + WJ16_00890 [cheA]/WJ16_24400 [cheA]
- WJ16_00885 [cheY]/WJ16_00920 [cheY]/WJ16_24420 [cheY] ..> the complex of WJ16_00210 [fliN] + fliM + fliG
- WJ16_00885 [cheY]/WJ16_00920 [cheY]/WJ16_24420 [cheY] -+- WJ16_32525 [cheC]
- WJ16_32525 [cheC] --- WJ16_00910 [cheD]
- WJ16_00910 [cheD] -> WJ16_06985 [mcp] group; WJ16_31350 [aer]
- the complex of WJ16_00210 [fliN] + fliM + fliG ..> the complex of WJ16_00875 [motA]/WJ16_22775 [motA] + WJ16_00880 [motB]/WJ16_22780 [motB]
- WJ16_00905 [cheR] -> WJ16_06985 [mcp] group; WJ16_31350 [aer] (methylation, inhibition)
- WJ16_00925 [cheZ] -| WJ16_00885 [cheY]/WJ16_00920 [cheY]/WJ16_24420 [cheY] (dephosphorylation)
- WJ16_00210 [fliN] -| WJ16_00885 [cheY]/WJ16_00920 [cheY]/WJ16_24420 [cheY] (dephosphorylation)
- D-Ribose -> WJ16_07455 [rbsB] group (WJ16_07455 [rbsB], WJ16_08035 [rbsB], WJ16_28715 [rbsB], WJ16_29740 [rbsB])
- Dipeptide -> WJ16_14870 [dppA]/WJ16_15435 [dppA]/WJ16_24135 [dppA]
- Serine -> WJ16_00900 [tsr] group (WJ16_00900 [tsr], WJ16_08060 [tsr], WJ16_19310 [tsr], WJ16_27770 [tsr], WJ16_31800 [tsr])
- WJ16_00900 [tsr] group -> the complex of WJ16_00895 [cheW] + WJ16_00890 [cheA]/WJ16_24400 [cheA]

Genes:
- WJ16_06985: chemotaxis protein [K03406]
- WJ16_14440: hypothetical protein [K03406]
- WJ16_22785: chemotaxis protein [K03406]
- WJ16_25520: chemotaxis protein [K03406]
- WJ16_25875: chemotaxis protein [K03406]
- WJ16_26520: chemotaxis protein [K03406]
- WJ16_28730: hypothetical protein [K03406]
- WJ16_30245: chemotaxis protein [K03406]
- WJ16_00900: chemotaxis protein [K05874]
- WJ16_08060: hypothetical protein [K05874]
- WJ16_19310: chemotaxis protein [K05874]
- WJ16_27770: hypothetical protein [K05874]
- WJ16_31800: chemotaxis protein [K05874]
- WJ16_31350: aerotaxis receptor Aer [K03776]
- WJ16_07455: ABC transporter [K10439]
- WJ16_08035: LacI family transcriptional regulator [K10439]
- WJ16_28715: LacI family transcriptional regulator [K10439]
- WJ16_29740: LacI family transcriptional regulator [K10439]
- WJ16_14870: peptide ABC transporter substrate-binding protein [K12368]
- WJ16_15435: peptide ABC transporter substrate-binding protein [K12368]
- WJ16_24135: peptide ABC transporter substrate-binding protein [K12368]
- WJ16_00890: chemotaxis protein CheA [K03407; EC 2.7.13.3]
- WJ16_24400: chemotaxis protein CheA [K03407; EC 2.7.13.3]
- WJ16_00895: chemotaxis protein CheW [K03408]
- WJ16_00885: two-component system response regulator [K03413]
- WJ16_00920: two-component system response regulator [K03413]
- WJ16_24420: two-component system response regulator [K03413]
- WJ16_32525: chemotaxis protein [K03410]
- WJ16_00925: protein phosphatase CheZ [K03414]
- WJ16_00915: chemotaxis response regulator protein-glutamate methylesterase [K03412; EC 3.1.1.61, 3.5.1.44]
- WJ16_00910: chemotaxis protein CheD [K03411; EC 3.5.1.44]
- WJ16_00905: chemotaxis protein CheR [K00575; EC 2.1.1.80]
- fliG (WJ16_15550): flagellar motor switch protein G [K02410]
- fliM (WJ16_00215): flagellar motor switch protein FliM [K02416]
- WJ16_00210: flagellar motor switch protein FliN [K02417]
- WJ16_00875: flagellar motor stator protein MotA [K02556]
- WJ16_22775: flagellar motor protein MotA [K02556]
- WJ16_00880: flagellar motor protein MotB [K02557]
- WJ16_22780: motility protein B [K02557]
